L-homocysteine biosynthesis in Coemansia reversa NRRL 1564

Class: Amino-acid biosynthesis. Proteins placed by automatic annotation (unreviewed entries).

Sub-pathway: L-homocysteine from S-adenosyl-L-homocysteine
Step 1 of 1: adenosylhomocysteinase (EC 3.13.2.1). Genes: COEREDRAFT_90329 (A0A2G5BKT1)
  S-adenosyl-L-homocysteine + H2O = L-homocysteine + adenosine [RHEA:21708]
